One carbon pool by folate in Brachypodium distachyon
Subsystem of Path2Models BMID000000141856, a genome-scale metabolic model of Brachypodium distachyon. It holds 22 reactions and 20 genes.
The model assigns no subsystems; reactions are grouped by the KEGG pathway of their KEGG reaction, so a group may be only a fragment of its pathway. Arrows are two-way because the pipeline did not curate directions.

reaction | equation | compartment | EC | gene rule | PMID
5,10-Methylenetetrahydrofolate:dUMP C-methyltransferase | (6R)-5,10-methylenetetrahydrofolate + dUMP <=> dTMP + dihydrofolate(2-) | intracellular | 2.1.1.45 | LOC100832991 | -
5,6,7,8-tetrahydrofolate:NAD+ oxidoreductase | H(+) + NADH(2-) + dihydrofolate(2-) <=> (6S)-5,6,7,8-tetrahydrofolate + NAD(+) | intracellular | 1.5.1.3 | LOC100832991 | -
dihydrofolate:NAD+ oxidoreductase | H(+) + NADH(2-) + folate <=> dihydrofolate(2-) + NAD(+) | intracellular | 1.5.1.3 | LOC100832991 | -
5,6,7,8-tetrahydrofolate:NADP+ oxidoreductase | H(+) + dihydrofolate(2-) + NADPH <=> NADP(+) + (6S)-5,6,7,8-tetrahydrofolate | intracellular | 1.5.1.3 | LOC100832991 | -
dihydrofolate:NADP+ oxidoreductase | H(+) + NADPH + folate <=> dihydrofolate(2-) + NADP(+) | intracellular | 1.5.1.3 | LOC100832991 | -
5-methyltetrahydrofolate:NADP+ oxidoreductase | H(+) + (6R)-5,10-methylenetetrahydrofolate + NADPH <=> 5-methyltetrahydrofolate(2-) + NADP(+) | intracellular | 1.5.1.20, 1.7.99.5 | LOC100846793 | -
5-methyltetrahydrofolate:NAD+ oxidoreductase | H(+) + NADH(2-) + (6R)-5,10-methylenetetrahydrofolate <=> 5-methyltetrahydrofolate(2-) + NAD(+) | intracellular | 1.5.1.20 | LOC100846793 | -
5-Methyltetrahydrofolate:L-homocysteine S-methyltransferase | L-methionine zwitterion + (6S)-5,6,7,8-tetrahydrofolate <=> homocysteine zwitterion + 5-methyltetrahydrofolate(2-) | intracellular | 2.1.1.13, 2.1.1.14 | LOC100824461 or LOC100836808 or LOC100837608 or LOC100838685 or LOC100841399 | -
5-methyltetrahydrofolate:ferredoxin oxidoreductase | 2 H(+) + 2 reduced ferredoxin + (6R)-5,10-methylenetetrahydrofolate <=> 2 oxidized ferredoxin + 5-methyltetrahydrofolate(2-) | intracellular | 1.5.7.1 | LOC100846793 | -
5,6,7,8-tetrahydrofolate:NAD+ oxidoreductase | 2 H(+) + 2 NADH(2-) + folate <=> (6S)-5,6,7,8-tetrahydrofolate + 2 NAD(+) | intracellular | 1.5.1.3 | LOC100832991 | -
10-Formyltetrahydrofolate:5'-phosphoribosylglycinamide formyltransferase | H(+) + N(2)-formyl-N(1)-(5-phospho-D-ribosyl)glycinamide(2-) + (6S)-5,6,7,8-tetrahydrofolate <=> 10-formyltetrahydrofolate(2-) + N(1)-(5-phospho-D-ribosyl)glycinamide(1-) | intracellular | 2.1.2.2 | LOC100832826 or LOC100841354 or LOC100821958 or LOC100832800 or LOC100832978 | -
10-Formyltetrahydrofolate:5'-phosphoribosyl-5-amino-4-imidazolecarboxamide formyltransferase | 10-formyltetrahydrofolate(2-) + 5-amino-1-(5-phospho-D-ribosyl)imidazole-4-carboxamide(2-) <=> 5-formamido-1-(5-phospho-D-ribosyl)imidazole-4-carboxamide(2-) + (6S)-5,6,7,8-tetrahydrofolate | intracellular | 2.1.2.3 | LOC100832800 or LOC100832978 or LOC100821958 or LOC100832826 or LOC100841354 | -
5,10-Methylenetetrahydrofolate:glycine hydroxymethyltransferase | (6R)-5,10-methylenetetrahydrofolate + H2O + glycine <=> L-serine + (6S)-5,6,7,8-tetrahydrofolate | intracellular | 2.1.2.1 | LOC100825645 or LOC100825964 or LOC100839382 or LOC100843106 or LOC100824957 | -
S-aminomethyldihydrolipoylprotein:(6S)-tetrahydrofolate aminomethyltransferase (ammonia-forming) | NH4(+) + dihydrolipoylprotein + (6R)-5,10-methylenetetrahydrofolate <=> (6S)-5,6,7,8-tetrahydrofolate + S(8)-aminomethyldihydrolipoylprotein | intracellular | 2.1.2.10 | LOC100824957 or LOC100825645 or LOC100825964 or LOC100839382 or LOC100843106 | -
10-Formyltetrahydrofolate amidohydrolase | H2O + 10-formyltetrahydrofolate(2-) <=> H(+) + formate + (6S)-5,6,7,8-tetrahydrofolate | intracellular | 3.5.1.10 | LOC100844926 | -
Formate:tetrahydrofolate ligase (ADP-forming) | ATP + formate + (6S)-5,6,7,8-tetrahydrofolate <=> 10-formyltetrahydrofolate(2-) + ADP + phosphate | intracellular | 3.5.4.9, 6.3.4.3 | LOC100821958 or LOC100832800 or LOC100832826 or LOC100832978 or LOC100841354 | -
10-Formyltetrahydrofolate:L-methionyl-tRNA N-formyltransferase | (6S)-5,6,7,8-tetrahydrofolate + N-formylmethionyl-tRNA(fMet) <=> 10-formyltetrahydrofolate(2-) + Met-tRNA(Met) | intracellular | 2.1.2.9 | LOC100845293 | -
R04326 | H2O + N(1)-(5-phospho-D-ribosyl)glycinamide(1-) + (6R)-5,10-methenyltetrahydrofolate <=> 2 H(+) + N(2)-formyl-N(1)-(5-phospho-D-ribosyl)glycinamide(2-) + (6S)-5,6,7,8-tetrahydrofolate | intracellular | 2.1.2.2 | LOC100832826 or LOC100841354 | -
5,6,7,8-tetrahydrofolate:NADP+ oxidoreductase | 2 H(+) + 2 NADPH + folate <=> 2 NADP(+) + (6S)-5,6,7,8-tetrahydrofolate | intracellular | 1.5.1.3 | LOC100832991 | -
5,10-Methylenetetrahydrofolate:D-alanine 2-hydroxymethyltransferase | D-alanine zwitterion + (6R)-5,10-methylenetetrahydrofolate + H2O <=> 2-methylserine zwitterion + (6S)-5,6,7,8-tetrahydrofolate | intracellular | 2.1.2.7 | LOC100824957 or LOC100825645 or LOC100825964 or LOC100839382 or LOC100843106 | -
5-Formyltetrahydrofolate cyclo-ligase (ADP-forming) | H(+) + ATP + 5-Formyltetrahydrofolate <=> H(+) + (6R)-5,10-methenyltetrahydrofolate + ADP + phosphate | intracellular | 6.3.3.2 | LOC100842725 | -
S-Aminomethyldihydrolipoylprotein:(6S)-tetrahydrofolate aminomethyltransferase (ammonia-forming) | H2O + (6R)-5,10-methenyltetrahydrofolate <=> H(+) + 5-Formyltetrahydrofolate | intracellular | 2.1.2.10 | LOC100824957 | -

Genes: LOC100832826, LOC100841354, LOC100821958, LOC100832800, LOC100832978, LOC100832991, LOC100825645, LOC100825964, LOC100839382, LOC100843106, LOC100824957, LOC100844926, LOC100846793, LOC100842725, LOC100845293, LOC100824461, LOC100836808, LOC100837608, LOC100838685, LOC100841399